A KEGG organism pathway
Organism: Rhodobacteraceae bacterium SC52 (Prokaryotes > Bacteria > Alphaproteobacteria > unclassified Paracoccaceae)
Projected from a reference pathway through KEGG orthologs, so not all of it need apply to this organism.
Only part of this genome's gene assignments is listed here.

Reaction sequence 1:
(1) D-Fructose 6-phosphate <=> D-Mannose 6-phosphate. D-Mannose 6-phosphate <=> D-Fructose 6-phosphate (R00772, EC 5.3.1.8). Catalysed by mannose-1-phosphate guanylyltransferase / mannose-6-phosphate isomerase: G5B39_18425.
(2) D-Mannose 6-phosphate <=> D-Mannose 1-phosphate (R01818, EC 5.4.2.8). Catalysed by phosphomannomutase: G5B39_18320.
(3) D-Mannose 1-phosphate => GDP-mannose. GTP + D-Mannose 1-phosphate <=> Diphosphate + GDP-mannose (R00885, EC 2.7.7.13). Catalysed by mannose-1-phosphate guanylyltransferase / mannose-6-phosphate isomerase: G5B39_18425.

Further reactions:
* GDP-mannose => GDP-4-dehydro-6-deoxy-D-mannose. GDP-mannose <=> GDP-4-dehydro-6-deoxy-D-mannose + H2O (R00888, EC 4.2.1.47). Catalysed by GDPmannose 4,6-dehydratase: gmd (G5B39_16610).
* D-Fructose => D-Fructose 6-phosphate. ATP + D-Fructose <=> ADP + D-Fructose 6-phosphate (R00760, EC 2.7.1.4). Catalysed by fructokinase: G5B39_11355.
* D-Fructose 1,6-bisphosphate => D-Fructose 6-phosphate. D-Fructose 1,6-bisphosphate + H2O <=> D-Fructose 6-phosphate + Orthophosphate (R00762, EC 3.1.3.11). Catalysed by fructose-1,6-bisphosphatase II / sedoheptulose-1,7-bisphosphatase: glpX (G5B39_09745).
* D-Fructose 1,6-bisphosphate <=> D-Glyceraldehyde 3-phosphate. D-Fructose 1,6-bisphosphate <=> Glycerone phosphate + D-Glyceraldehyde 3-phosphate (R01068, EC 4.1.2.13). Catalysed by fructose-bisphosphate aldolase, class II: G5B39_15025; fructose-bisphosphate aldolase, class I: G5B39_06620.
* D-Glyceraldehyde 3-phosphate <=> Glycerone phosphate (R01015, EC 5.3.1.1). Catalysed by triosephosphate isomerase (TIM): G5B39_10150.
* D-Fructose 1-phosphate <=> Glycerone phosphate + D-Glyceraldehyde (R02568, EC 4.1.2.13). Catalysed by fructose-bisphosphate aldolase, class II: G5B39_15025; fructose-bisphosphate aldolase, class I: G5B39_06620.
* D-Mannose => D-Mannose 6-phosphate. Protein N(pi)-phospho-L-histidine + D-Mannose <=> Protein histidine + D-Mannose 6-phosphate (R02630, EC 2.7.1.191). Catalysed by mannose PTS system EIIA component: G5B39_04570.
* GDP-mannose => GDP-D-mannuronate. GDP-mannose + H2O + 2 NAD+ <=> GDP-D-mannuronate + 2 NADH + 2 H+ (R00880, EC 1.1.1.132). Catalysed by GDP-mannose 6-dehydrogenase: G5B39_18330.
* 2-Dehydro-3-deoxy-L-rhamnonate => 2,4-Diketo-3-deoxy-L-fuconate. 2-Dehydro-3-deoxy-L-rhamnonate + NAD+ <=> 2,4-Diketo-3-deoxy-L-fuconate + NADH + H+ (R11339, EC 1.1.1.401). Catalysed by 2-dehydro-3-deoxy-L-rhamnonate dehydrogenase (NAD+): G5B39_10225.
* 2,4-Diketo-3-deoxy-L-fuconate => (S)-Lactate. 2,4-Diketo-3-deoxy-L-fuconate + H2O <=> (S)-Lactate + Pyruvate (R10691, EC 3.7.1.26). Catalysed by 2,4-didehydro-3-deoxy-L-rhamnonate hydrolase: G5B39_15325.
* D-Sorbitol <=> D-Fructose. D-Sorbitol + NAD+ <=> D-Fructose + NADH + H+ (R00875, EC 1.1.1.-). Catalysed by galactitol 2-dehydrogenase / sorbitol dehydrogenase: G5B39_12405.
* alpha-D-Glucose <=> D-Fructose (R00878, EC 5.3.1.5). Catalysed by xylose isomerase: xylA (G5B39_14390).
* L-Fuculose 1-phosphate => (S)-Lactaldehyde + Glycerone phosphate. L-Fuculose 1-phosphate <=> Glycerone phosphate + (S)-Lactaldehyde (R02262, EC 4.1.2.17). Catalysed by L-fuculose-phosphate aldolase: G5B39_17225.
* L-Fucose => L-Fucono-1,5-lactone. L-Fucose + NAD+ <=> L-Fucono-1,5-lactone + NADH + H+ (R08926, EC 1.1.1.122). Catalysed by D-threo-aldose 1-dehydrogenase: G5B39_15360.
* L-Fucono-1,5-lactone => L-Fuconate. L-Fucono-1,5-lactone + H2O <=> L-Fuconate (R10689, EC 3.1.1.120). Catalysed by L-fucono-1,5-lactonase: G5B39_15370.
* 2-Dehydro-3-deoxy-L-fuconate => 2,4-Diketo-3-deoxy-L-fuconate. 2-Dehydro-3-deoxy-L-fuconate + NAD+ <=> 2,4-Diketo-3-deoxy-L-fuconate + NADH + H+ (R10690, EC 1.1.1.434). Catalysed by 2-dehydro-3-deoxy-L-fuconate 4-dehydrogenase: G5B39_10220, G5B39_15345.
* alpha-L-Fucopyranose <=> beta-L-Fucopyranose (R10764, EC 5.1.3.29). Catalysed by L-fucose mutarotase: G5B39_15365.
* Mannitol <=> D-Fructose. Mannitol + NAD+ <=> D-Fructose + NADH + H+ (R00868, EC 1.1.1.67). Catalysed by mannitol 2-dehydrogenase: G5B39_16245.

The pathway described above: Fructose and mannose metabolism - Rhodobacteraceae bacterium SC52
KEGG pathway faq00051
Class: Metabolism > Carbohydrate metabolism

Modules complete in this genome:
* GDP-Man biosynthesis, Fru-6P => GDP-Man (M01000)
